Organism: Nocardioides ganghwensis. Proteins placed by automatic annotation (unreviewed entries).

Member: D-alanine--D-alanine ligase (EC 6.3.2.4). Genes: ddl (EUA07_08420, A0A4Q2SFZ8)
  2 D-alanine + ATP = D-alanyl-D-alanine + ADP + phosphate + H(+) [RHEA:11224]
Member: UDP-N-acetylmuramate dehydrogenase (EC 1.3.1.98). Genes: murB (EUA07_16150, A0A4Q2S910)
  UDP-N-acetyl-alpha-D-muramate + NADP(+) = UDP-N-acetyl-3-O-(1-carboxyvinyl)-alpha-D-glucosamine + NADPH + H(+) [RHEA:12248]
Member: glutamate racemase (EC 5.1.1.3). Genes: murI (EUA07_15345, A0A4Q2SCM5)
  L-glutamate = D-glutamate [RHEA:12813]
Member: UDP-N-acetylmuramoyl-L-alanine--D-glutamate ligase (EC 6.3.2.9). Genes: murD (EUA07_10425, A0A4Q2SBQ5)
  UDP-N-acetyl-alpha-D-muramoyl-L-alanine + D-glutamate + ATP = UDP-N-acetyl-alpha-D-muramoyl-L-alanyl-D-glutamate + ADP + phosphate + H(+) [RHEA:16429]
Member: UDP-N-acetylmuramate--L-alanine ligase (EC 6.3.2.8). Genes: murC (EUA07_10440, A0A4Q2SB03)
  UDP-N-acetyl-alpha-D-muramate + L-alanine + ATP = UDP-N-acetyl-alpha-D-muramoyl-L-alanine + ADP + phosphate + H(+) [RHEA:23372]
Member: UDP-N-acetylmuramoyl-L-alanyl-D-glutamate--2,6-diaminopimelate ligase (EC 6.3.2.13). Genes: murE (EUA07_10410, A0A4Q2SCQ7)
  UDP-N-acetyl-alpha-D-muramoyl-L-alanyl-D-glutamate + meso-2,6-diaminopimelate + ATP = UDP-N-acetyl-alpha-D-muramoyl-L-alanyl-gamma-D-glutamyl-meso-2,6-diaminopimelate + ADP + phosphate + H(+) [RHEA:23676]
Member: UDP-N-acetylmuramoyl-tripeptide--D-alanyl-D-alanine ligase (EC 6.3.2.10). Genes: murF (EUA07_10415, A0A4Q2SCG2)
  D-alanyl-D-alanine + UDP-N-acetyl-alpha-D-muramoyl-L-alanyl-gamma-D-glutamyl-meso-2,6-diaminopimelate + ATP = UDP-N-acetyl-alpha-D-muramoyl-L-alanyl-gamma-D-glutamyl-meso-2,6-diaminopimeloyl-D-alanyl-D-alanine + ADP + phosphate + H(+) [RHEA:28374]
Member: phospho-N-acetylmuramoyl-pentapeptide-transferase (EC 2.7.8.13). Genes: mraY (EUA07_10420, A0A4Q2SBR0)
  UDP-N-acetyl-alpha-D-muramoyl-L-alanyl-gamma-D-glutamyl-meso-2,6-diaminopimeloyl-D-alanyl-D-alanine + di-trans,octa-cis-undecaprenyl phosphate = di-trans,octa-cis-undecaprenyl diphospho-N-acetyl-alpha-D-muramoyl-L-alanyl-D-glutamyl-meso-2,6-diaminopimeloyl-D-alanyl-D-alanine + UMP [RHEA:28386]
Member: undecaprenyldiphospho-muramoylpentapeptide beta-N-acetylglucosaminyltransferase (EC 2.4.1.227). Genes: murG (EUA07_10435, A0A4Q2SF10)
  di-trans,octa-cis-undecaprenyl diphospho-N-acetyl-alpha-D-muramoyl-L-alanyl-D-glutamyl-meso-2,6-diaminopimeloyl-D-alanyl-D-alanine + UDP-N-acetyl-alpha-D-glucosamine = di-trans,octa-cis-undecaprenyl diphospho-[N-acetyl-alpha-D-glucosaminyl-(1->4)]-N-acetyl-alpha-D-muramoyl-L-alanyl-D-glutamyl-meso-2,6-diaminopimeloyl-D-alanyl-D-alanine + UDP + H(+) [RHEA:31227]
Other members. Genes: EUA07_15785 (A0A4Q2SCG8), EUA07_09080 (A0A4Q2SG99)

Pathway: peptidoglycan biosynthesis (cell wall biogenesis) in Nocardioides ganghwensis.
